Pentose and glucuronate interconversion in Fodinibius roseus

Class: Carbohydrate metabolism. Proteins placed by automatic annotation (unreviewed entries).

Member: mannonate dehydratase (EC 4.2.1.8). Genes: uxuA (SAMN05443144_116108, A0A1M5G7E6)
  D-mannonate = 2-dehydro-3-deoxy-D-gluconate + H2O [RHEA:20097]
Member: glucuronate isomerase (EC 5.3.1.12). Genes: uxaC (SAMN05443144_116102, A0A1M5G6G3)
  aldehydo-D-galacturonate = keto-D-tagaturonate [RHEA:27702]
  D-glucuronate = D-fructuronate [RHEA:13049]
